NAD(+) biosynthesis in Microbacterium aerolatum

Class: Cofactor biosynthesis. Proteins placed by automatic annotation (unreviewed entries).

Sub-pathway: iminoaspartate from L-aspartate (oxidase route)
Step 1 of 1: L-aspartate oxidase (EC 1.4.3.16). Genes: MAE01_24900 (A0A511AGM8)
  L-aspartate + O2 = iminosuccinate + H2O2 [RHEA:25876]

Sub-pathway: nicotinate D-ribonucleotide from nicotinate
Step 1 of 1: nicotinate phosphoribosyltransferase (EC 6.3.4.21). Genes: MAE01_00300 (A0A511A9H0)
  5-phospho-alpha-D-ribose 1-diphosphate + nicotinate + ATP + H2O = nicotinate beta-D-ribonucleotide + ADP + phosphate + diphosphate [RHEA:36163]

Sub-pathway: quinolinate from L-kynurenine
Step 2 of 3: kynureninase (EC 3.7.1.3). Genes: MAE01_05710 (A0A511AB55)
  L-kynurenine + H2O = anthranilate + L-alanine + H(+) [RHEA:16813]
  3-hydroxy-L-kynurenine + H2O = 3-hydroxyanthranilate + L-alanine + H(+) [RHEA:25143]

Sub-pathway: quinolinate from iminoaspartate
Step 1 of 1: quinolinate synthase (EC 2.5.1.72). Genes: nadA (MAE01_24910, A0A511AGL6)
  iminosuccinate + dihydroxyacetone phosphate = quinolinate + phosphate + 2 H2O + H(+) [RHEA:25888]

Sub-pathway: nicotinate D-ribonucleotide from quinolinate
Step 1 of 1: nicotinate-nucleotide diphosphorylase (carboxylating) (EC 2.4.2.19). Genes: MAE01_24890 (A0A511AJ10)
  nicotinate beta-D-ribonucleotide + CO2 + diphosphate = quinolinate + 5-phospho-alpha-D-ribose 1-diphosphate + 2 H(+) [RHEA:12733]

Sub-pathway: deamido-NAD(+) from nicotinate D-ribonucleotide
Step 1 of 1: nicotinate-nucleotide adenylyltransferase (EC 2.7.7.18). Genes: nadD (MAE01_19410, A0A511AF26)
  nicotinate beta-D-ribonucleotide + ATP + H(+) = deamido-NAD(+) + diphosphate [RHEA:22860]

Sub-pathway: NAD(+) from deamido-NAD(+) (ammonia route)
Step 1 of 1: NAD(+) synthase (EC 6.3.1.5). Genes: nadE (MAE01_29250, A0A511AHY4)
  deamido-NAD(+) + NH4(+) + ATP = AMP + diphosphate + NAD(+) + H(+) [RHEA:21188]
